Carbohydrate-active enzymes of one genome, by CAZy family (locus or protein name [GenBank protein]).
Glycoside Hydrolases (GH) in 50 proteins; GlycosylTransferases (GT) in 47 proteins; Polysaccharide Lyases (PL) in 2 proteins; Carbohydrate Esterases (CE) in 5 proteins; Carbohydrate-Binding Modules (CBM) in 10 proteins

GH1 (4): NMC99_07015 [XEJ05624.1]; NMC99_00215 [XEJ04367.1]; NMC99_05225 [XEJ06687.1]; NMC99_04275 (BglA) [XEJ05120.1]
GH2 (1): NMC99_19430 [XEJ03256.1]
GH3 (2): NMC99_14710 (NagZ) [XEJ02386.1]; NMC99_08690 (BglX) [XEJ05929.1]
GH4 (1): NMC99_14085 [XEJ02273.1]
GH13 (4): NMC99_09770 (AmyA) [XEJ06128.1]; NMC99_00810 (MalS) [XEJ04481.1]; NMC99_22135 (TreC) [XEJ03755.1]; NMC99_11880 [XEJ06507.1]
GH18 (1): NMC99_14300 [XEJ02311.1]
GH19 (4): NMC99_11440 [XEJ06429.1]; NMC99_15595 [XEJ02549.1]; NMC99_05900 [XEJ05421.1]; NMC99_23410 [XEJ03992.1]
GH23 (4): NMC99_06405 (MltF) [XEJ05505.1]; NMC99_10860 (EmtA) [XEJ06325.1]; NMC99_04015 (MltC) [XEJ05072.1]; NMC99_21485 (SltY) [XEJ03637.1]
GH23+CBM50+CBM50 (1): NMC99_20395 (MltD) [XEJ03433.1]
GH24 (3): NMC99_16660 [XEJ02746.1]; NMC99_10430 [XEJ06248.1]; NMC99_01060 (fragment) [XEJ04528.1]
GH31 (2): NMC99_16960 [XEJ02803.1]; NMC99_00375 (YicI) [XEJ04397.1]
GH32 (1): NMC99_19815 [XEJ03330.1]
GH37 (2): NMC99_10875 [XEJ06328.1]; NMC99_01075 [XEJ04530.1]
GH43 (1): NMC99_20900 [XEJ03522.1]
GH65 (1): NMC99_11915 [XEJ06514.1]
GH73 (1): NMC99_14930 (FlgJ) [XEJ02426.1]
GH77 (1): NMC99_01545 (MalQ) [XEJ04622.1]
GH102 (1): NMC99_04705 (MltA) [XEJ05198.1]
GH103 (1): NMC99_05300 (MltB) [XEJ05312.1]
GH105 (1): NMC99_10100 [XEJ06186.1]
GH127 (1): NMC99_00740 [XEJ04467.1]
GH186 (2): NMC99_15090 (MdoG) [XEJ06787.1]; NMC99_12275 [XEJ06578.1]
GHnc (4): NMC99_26410 [XEJ06950.1]; NMC99_00100 [XEJ04344.1]; NMC99_00815 [XEJ04482.1]; NMC99_14845 (YceG) [XEJ02409.1]
GT2 (10): NMC99_08065 (ArnC) [XEJ05809.1]; NMC99_09075 (WcaE) [XEJ06002.1]; NMC99_00555 [XEJ04431.1]; NMC99_15445 [XEJ02521.1]; NMC99_20185 [XEJ03394.1]; NMC99_00590 [XEJ04438.1]; NMC99_15085 (MdoH) [XEJ02454.1]; NMC99_04455 (PgaC) [XEJ05152.1]; NMC99_09055 (WcaA) [XEJ05998.1]; NMC99_05605 [XEJ05367.1]
GT2+GT25 (1): NMC99_20180 [XEJ03393.1]
GT4 (7): NMC99_09130 (WcaL) [XEJ06012.1]; NMC99_09175 [XEJ06021.1]; NMC99_05615 [XEJ05369.1]; NMC99_09100 (WcaI) [XEJ06007.1]; NMC99_05610 [XEJ05368.1]; NMC99_09155 [XEJ06017.1]; NMC99_00525 [XEJ04425.1]
GT5 (1): NMC99_01505 (GlgA) [XEJ04614.1]
GT8 (3): NMC99_00540 [XEJ04428.1]; NMC99_00535 [XEJ04427.1]; NMC99_00545 [XEJ04429.1]
GT9 (3): NMC99_00550 (RfaQ) [XEJ04430.1]; NMC99_00565 (RfaC) [XEJ04433.1]; NMC99_00570 (RfaF) [XEJ04434.1]
GT19 (1): NMC99_20540 (LpxB) [XEJ03456.1]
GT20 (1): NMC99_09985 (OtsA) [XEJ06165.1]
GT26 (1): NMC99_24905 (RffM) [XEJ04248.1]
GT28 (1): NMC99_21000 (MurG) [XEJ03542.1]
GT30 (1): NMC99_00520 (WaaA) [XEJ04424.1]
GT35 (3): NMC99_16865 (GlgP) [XEJ02784.1]; NMC99_01540 (MalP) [XEJ04621.1]; NMC99_01510 (GlgP) [XEJ04615.1]
GT51 (4): NMC99_06625 (PbpC) [XEJ05548.1]; NMC99_01645 (MrcA) [XEJ04640.1]; NMC99_20720 (MrcB) [XEJ03490.1]; NMC99_02570 (MtgA) [XEJ04806.1]
GT56 (1): NMC99_24915 [XEJ04250.1]
GT83 (1): NMC99_08050 (ArnT) [XEJ05806.1]
GT119 (2): NMC99_17855 (MrdB) [XEJ02961.1]; NMC99_21005 (FtsW) [XEJ03543.1]
GT120 (1): NMC99_24910 (WzyE) [XEJ04249.1]
GT121 (1): NMC99_00560 [XEJ04432.1]
GT122 (1): NMC99_09150 [XEJ06016.1]
GTnc (2): NMC99_09065 (WcaC) [XEJ06000.1]; NMC99_16095 [XEJ02647.1]
PL17 (1): NMC99_10990 (fragment) [XEJ06349.1]
PLnc (1): NMC99_10995 [XEJ06350.1]
CE4+GH153 (1): NMC99_04450 (PgaB) [XEJ05151.1]
CE8 (1): NMC99_17225 [XEJ02855.1]
CE9 (2): NMC99_17695 (NagA) [XEJ02937.1]; NMC99_02955 (NagA) [XEJ04879.1]
CE11 (1): NMC99_20970 (LpxC) [XEJ03536.1]
CBM5+GH18 (2): NMC99_03420 [XEJ04966.1]; NMC99_01935 [XEJ04691.1]
CBM34+GH13 (1): NMC99_19125 (MalZ) [XEJ03200.1]
CBM48+GH13 (2): NMC99_01495 (GlgX) [XEJ04612.1]; NMC99_01490 (GlgB) [XEJ04611.1]
CBM50 (4): NMC99_05005 (NlpD) [XEJ05255.1]; NMC99_10195 (MepM) [XEJ06204.1]; NMC99_05485 (LysM) [XEJ05343.1]; NMC99_04365 (ActS) [XEJ05135.1]

The entry described above is Citrobacter cronae OT70.